Organism: Digitaria exilis
Source: MapMan bin assignment (PLAZA 5.0)

Receptor activities (21):
Dexi5A01G0018190, Dexi1A01G0009850, Dexi1B01G0009360, Dexi3B01G0007400, Dexi3A01G0014680, Dexi5B01G0025260, Dexi2A01G0000530, Dexi5B01G0018520, Dexi2B01G0000550, Dexi3B01G0014880, Dexi1A01G0011160, Dexi2B01G0000810, Dexi5A01G0025030, Dexi3B01G0018230, Dexi2A01G0000860, Dexi7B01G0018460, Dexi7A01G0017810, Dexi4A01G0015440, Dexi3A01G0017820, Dexi1B01G0010550, Dexi3A01G0007460

Signal transducer (2):
Dexi2B01G0017270, Dexi2A01G0018350

Signal transducer (2):
Dexi3A01G0025070, Dexi3B01G0025690

Signal transducer (2):
Dexi9B01G0039060, Dexi9A01G0039980

Modulator (2):
Dexi7A01G0000220, Dexi7B01G0000940

Modulator (2):
Dexi7A01G0009820, Dexi7B01G0010680

MapMan bin: Phytohormone action > abscisic acid > perception and signalling
Identifier: 11.1.2
Parent bin: Phytohormone action > abscisic acid
Child terms with annotated genes: Phytohormone action > abscisic acid > perception and signalling > receptor activities (21); Phytohormone action > abscisic acid > perception and signalling > signal transducer (AIP2) (2); Phytohormone action > abscisic acid > perception and signalling > signal transducer (KEG) (2); Phytohormone action > abscisic acid > perception and signalling > signal transducer (SDIR1) (2); Phytohormone action > abscisic acid > perception and signalling > perception modulator (ABAR) (2); Phytohormone action > abscisic acid > perception and signalling > perception modulator (SOAR) (2)
